IMP biosynthesis via de novo pathway in Lacipirellula limnantheis

Class: Purine metabolism. Proteins placed by automatic annotation (unreviewed entries).

Sub-pathway: IMP from 5-formamido-1-(5-phospho-D-ribosyl)imidazole-4-carboxamide
Step 1 of 1: IMP cyclohydrolase (EC 3.5.4.10); phosphoribosylaminoimidazolecarboxamide formyltransferase (EC 2.1.2.3). Genes: purH (I41_03390, A0A517TS29)
  IMP + H2O = 5-formamido-1-(5-phospho-D-ribosyl)imidazole-4-carboxamide [RHEA:18445]
  (6R)-10-formyltetrahydrofolate + 5-amino-1-(5-phospho-beta-D-ribosyl)imidazole-4-carboxamide = 5-formamido-1-(5-phospho-D-ribosyl)imidazole-4-carboxamide + (6S)-5,6,7,8-tetrahydrofolate [RHEA:22192]

Sub-pathway: N(1)-(5-phospho-D-ribosyl)glycinamide from 5-phospho-alpha-D-ribose 1-diphosphate
Step 1 of 2: amidophosphoribosyltransferase (EC 2.4.2.14). Genes: purF (I41_42970, A0A517U388)
  5-phospho-beta-D-ribosylamine + L-glutamate + diphosphate = 5-phospho-alpha-D-ribose 1-diphosphate + L-glutamine + H2O [RHEA:14905]
Step 2 of 2: phosphoribosylamine--glycine ligase (EC 6.3.4.13). Genes: purD (I41_42380, A0A517U335)
  5-phospho-beta-D-ribosylamine + glycine + ATP = N(1)-(5-phospho-beta-D-ribosyl)glycinamide + ADP + phosphate + H(+) [RHEA:17453]

Sub-pathway: N(2)-formyl-N(1)-(5-phospho-D-ribosyl)glycinamide from N(1)-(5-phospho-D-ribosyl)glycinamide (10-formyl THF route)
Step 1 of 1: phosphoribosylglycinamide formyltransferase 1 (EC 2.1.2.2). Genes: purN (I41_21850, A0A517TXA6)
  N(1)-(5-phospho-beta-D-ribosyl)glycinamide + (6R)-10-formyltetrahydrofolate = N(2)-formyl-N(1)-(5-phospho-beta-D-ribosyl)glycinamide + (6S)-5,6,7,8-tetrahydrofolate + H(+) [RHEA:15053]

Sub-pathway: 5-amino-1-(5-phospho-D-ribosyl)imidazole from N(2)-formyl-N(1)-(5-phospho-D-ribosyl)glycinamide
Step 1 of 2: phosphoribosylformylglycinamidine synthase (EC 6.3.5.3). Genes: purL (I41_09650, A0A517TTV7)
  N(2)-formyl-N(1)-(5-phospho-beta-D-ribosyl)glycinamide + L-glutamine + ATP + H2O = 2-formamido-N(1)-(5-O-phospho-beta-D-ribosyl)acetamidine + L-glutamate + ADP + phosphate + H(+) [RHEA:17129]
Step 2 of 2: phosphoribosylformylglycinamidine cyclo-ligase (EC 6.3.3.1). Genes: purM (I41_21700, A0A517TX86)
  2-formamido-N(1)-(5-O-phospho-beta-D-ribosyl)acetamidine + ATP = 5-amino-1-(5-phospho-beta-D-ribosyl)imidazole + ADP + phosphate + H(+) [RHEA:23032]

Sub-pathway: 5-amino-1-(5-phospho-D-ribosyl)imidazole-4-carboxylate from 5-amino-1-(5-phospho-D-ribosyl)imidazole (N5-CAIR route)
Step 1 of 2: 5-(carboxyamino)imidazole ribonucleotide synthase (EC 6.3.4.18). Genes: purK (I41_03440, A0A517TS48)
  5-amino-1-(5-phospho-beta-D-ribosyl)imidazole + hydrogencarbonate + ATP = 5-carboxyamino-1-(5-phospho-D-ribosyl)imidazole + ADP + phosphate + 2 H(+) [RHEA:19317]
Step 2 of 2: 5-(carboxyamino)imidazole ribonucleotide mutase (EC 5.4.99.18). Genes: purE_1 (I41_03450, A0A517TS41)
  5-carboxyamino-1-(5-phospho-D-ribosyl)imidazole + H(+) = 5-amino-1-(5-phospho-D-ribosyl)imidazole-4-carboxylate [RHEA:13193]

Sub-pathway: 5-amino-1-(5-phospho-D-ribosyl)imidazole-4-carboxamide from 5-amino-1-(5-phospho-D-ribosyl)imidazole-4-carboxylate
Step 1 of 2: phosphoribosylaminoimidazolesuccinocarboxamide synthase (EC 6.3.2.6). Genes: purC (I41_44820, A0A517U3R8)
  5-amino-1-(5-phospho-D-ribosyl)imidazole-4-carboxylate + L-aspartate + ATP = (2S)-2-[5-amino-1-(5-phospho-beta-D-ribosyl)imidazole-4-carboxamido]succinate + ADP + phosphate + 2 H(+) [RHEA:22628]
Step 2 of 2: adenylosuccinate lyase (EC 4.3.2.2). Genes: purB (I41_43610, A0A517U3E8)
  (2S)-2-[5-amino-1-(5-phospho-beta-D-ribosyl)imidazole-4-carboxamido]succinate = 5-amino-1-(5-phospho-beta-D-ribosyl)imidazole-4-carboxamide + fumarate [RHEA:23920]
  N(6)-(1,2-dicarboxyethyl)-AMP = fumarate + AMP [RHEA:16853]
